Reactions with no subsystem in Lactobacillus apodemi DSM 16634 JCM 16172
Subsystem of AGORA2 Lactobacillus apodemi DSM 16634 JCM 16172, a genome-scale metabolic model of Lactobacillus apodemi DSM 16634 JCM 16172, version 2.01. It holds 1 reaction.

1. bio1
   0.0030965 10-Formyltetrahydrofolate + 0.0030965 2-Demethylmenaquinone 8 + 0.0030965 5-Methyltetrahydrofolate + 0.0030965 acyl carrier protein + 0.025011 Peptidoglycan polymer (n subunits) + 0.0030965 Adenosylcobalamin + 0.42793 L-alanine + 0.0030965 S-Adenosyl-L-methionine + 0.2467 L-arginine + 0.20083 L-asparagine + 0.20083 L-aspartate + 40.1102 ATP + 0.0030965 calcium(2+) + 0.0030965 Chloride + 0.010648 cardiolipin (tetraoctadecanoyl, n-C18:0) + 0.010648 cardiolipin (14-methyl-hexadecanoyl, anteiso-C17) + 0.010648 cardiolipin (15-methyl-hexadecanoyl, iso-C17) + 0.0030965 CoA + 0.0030965 Co2+ + 0.084104 CTP + 0.0030965 Cu2+ + 0.076147 L-cysteine + 0.019676 dATP + 0.012369 dCTP + 0.012369 dGTP + DNA replication + 0.019676 dTTP + 0.0030965 FAD + 0.0030965 Fe2+ + 0.0030965 Fe3+ + 0.21909 L-glutamine + 0.21909 L-glutamate + 0.50987 Glycine + 0.001806 glycerol teichoic acid (n=45), linked, unsubstituted + 0.001806 glycerol teichoic acid (n=45), linked, D-ala substituted + 0.001806 glycerol teichoic acid (n=45), linked, glucose substituted + 0.0030965 Reduced glutathione + 0.13541 GTP + 35.5403 H2O + 0.079264 L-histidine + 0.2418 L-isoleucine + 0.0030965 potassium + 0.37539 L-leucine + 0.28544 L-lysine + 0.1278 L-methionine + 0.0030965 magnesium + 0.0030965 Mn2+ + 0.0030965 Menaquinone 8 + 0.0030965 NAD+ + 0.0030965 NADP+ + 0.010648 phosphatidylethanolamine (dioctadecanoyl, n-C18:0) + 0.010648 Phosphatidylethanolamine (14-methyl-hexadecanoyl, anteiso-C17) + 0.010648 Phosphatidylethanolamine (15-methyl-hexadecanoyl, iso-C17) + 0.010648 Phosphatidylglycerol (dioctadecanoyl, n-C18:0) + 0.010648 Phosphatidylglycerol (14-methyl-hexadecanoyl, anteiso-C17) + 0.010648 Phosphatidylglycerol (15-methyl-hexadecanoyl, iso-C17) + 0.15452 L-phenylalanine + 0.0030965 Protoheme + 0.18435 L-proline + Protein biosynthesis + 0.0030965 Putrescine + 0.0030965 Pyridoxal 5-phosphate + 0.0030965 Ubiquinone-8 + 0.0030965 Riboflavin + RNA transcription + 0.17946 L-serine + 0.0030965 Siroheme + 0.0030965 sulfate + 0.0030965 Spermidine + 0.001885 minor teichoic acid (acetylgalactosamine glucose phosphate, n=30) + 0.0030965 5,6,7,8-Tetrahydrofolate + 0.0030965 Thiamine diphosphate + 0.21107 L-threonine + 0.047202 L-tryptophan + 0.12068 L-tyrosine + 0.025011 Undecaprenyl diphosphate + 0.090832 UTP + 0.35223 L-valine + 0.0030965 Zinc -> 0.025011 Peptidoglycan polymer (n-1 subunits) + 40 ADP + 0.0030965 apoprotein + Produced biomass + 0.0030965 Cobinamide + 0.0030965 5,6-Dimethylbenzimidazole + 40 H+ + 39.9969 phosphate + 0.48461 Diphosphate  (cytoplasm)